Organism: Amanita muscaria Koide BX008. Proteins placed by automatic annotation (unreviewed entries).

Member: adenylyl-sulfate kinase (EC 2.7.1.25); sulfate adenylyltransferase (EC 2.7.7.4). Genes: MET3 (M378DRAFT_1033630, A0A0C2TGE4)
  adenosine 5'-phosphosulfate + ATP = 3'-phosphoadenylyl sulfate + ADP + H(+) [RHEA:24152]
  sulfate + ATP + H(+) = adenosine 5'-phosphosulfate + diphosphate [RHEA:18133]

Pathway: sulfate assimilation (sulfur metabolism) in Amanita muscaria Koide BX008.
